Siroheme biosynthesis in Marinobacterium lutimaris

Class: Porphyrin-containing compound metabolism. Proteins placed by automatic annotation (unreviewed entries).

Sub-pathway: precorrin-2 from uroporphyrinogen III
Step 1 of 1: uroporphyrinogen-III C-methyltransferase (EC 2.1.1.107); precorrin-2 dehydrogenase (EC 1.3.1.76); sirohydrochlorin ferrochelatase (EC 4.99.1.4). Genes: cysG (SAMN05444390_1011760, A0A1H5YH33)
  uroporphyrinogen III + 2 S-adenosyl-L-methionine = precorrin-2 + 2 S-adenosyl-L-homocysteine + H(+) [RHEA:32459]
  precorrin-2 + NAD(+) = sirohydrochlorin + NADH + 2 H(+) [RHEA:15613]
  siroheme + 2 H(+) = sirohydrochlorin + Fe(2+) [RHEA:24360]

Not placed at a step:
Other members. Genes: SAMN05444390_104186 (A0A1H6CVH4)
